Menaquinone biosynthesis in Tsukamurella pulmonis

Class: Quinol/quinone metabolism. Proteins placed by automatic annotation (unreviewed entries).

Sub-pathway: menaquinol from 1,4-dihydroxy-2-naphthoate
Step 1 of 2: 1,4-dihydroxy-2-naphthoate polyprenyltransferase (EC 2.5.1.74). Genes: menA (SAMN04489765_4120, A0A1H1HF29)
  an all-trans-polyprenyl diphosphate + 1,4-dihydroxy-2-naphthoate + H(+) = a 2-demethylmenaquinol + CO2 + diphosphate [RHEA:26478]
Step 2 of 2: demethylmenaquinone methyltransferase (EC 2.1.1.163). Genes: menG (SAMN04489765_4090, A0A1H1HE11)
  a 2-demethylmenaquinol + S-adenosyl-L-methionine = a menaquinol + S-adenosyl-L-homocysteine + H(+) [RHEA:42640]

Not placed at a step:
Member: o-succinylbenzoate synthase (EC 4.2.1.113). Genes: menC (SAMN04489765_4105, A0A1H1HEF3)
  (1R,6R)-6-hydroxy-2-succinyl-cyclohexa-2,4-diene-1-carboxylate = 2-succinylbenzoate + H2O [RHEA:10196]
Member: 2-succinyl-5-enolpyruvyl-6-hydroxy-3-cyclohexene-1-carboxylic-acid synthase (EC 2.2.1.9). Genes: menD (SAMN04489765_4093, A0A1H1HE50)
  isochorismate + 2-oxoglutarate + H(+) = 5-enolpyruvoyl-6-hydroxy-2-succinyl-cyclohex-3-ene-1-carboxylate + CO2 [RHEA:25593]
Member: 1,4-dihydroxy-2-naphthoyl-CoA synthase (EC 4.1.3.36). Genes: menB (SAMN04489765_4106, A0A1H1HFJ3)
  2-succinylbenzoyl-CoA + H(+) = 1,4-dihydroxy-2-naphthoyl-CoA + H2O [RHEA:26562]
